Organism: Beta vulgaris subsp. vulgaris
Source: MapMan bin assignment (MapMan store resource 534)

Genes assigned to this bin (3):
- bv1_020410_dkjg
- bv8_193080_esym
- bv9_203290_yzmh

MapMan bin: Photosynthesis > photophosphorylation > photosystem II > photosynthetic acclimation > non-photochemical quenching (NPQ) > qE/qZ-type quenching > pH-sensor protein (PsbS)
Identifier: 1.1.1.5.3.1.1
Parent bin: Photosynthesis > photophosphorylation > photosystem II > photosynthetic acclimation > non-photochemical quenching (NPQ) > qE/qZ-type quenching
